A KEGG organism pathway
Organism: Mesomycoplasma lagogenitalium (Prokaryotes > Bacteria > Mycoplasmatota > Mesomycoplasma)
Derived from the reference map by orthology, which does not show that the pathway is active here.
Only part of this genome's gene assignments is listed here.

[Genes]
* secA (QEG99_00115): preprotein translocase subunit SecA [K03070; EC 7.4.2.8]
* secE (QEG99_01135): preprotein translocase subunit SecE [K03073]
* secG (QEG99_00295): preprotein translocase subunit SecG [K03075]
* secY (QEG99_03840): preprotein translocase subunit SecY [K03076]
* ffh (QEG99_02785): signal recognition particle subunit SRP54 [K03106; EC 3.6.5.4]
* ftsY (QEG99_04250): fused signal recognition particle receptor [K03110]
* secDF (QEG99_02905): SecD/SecF fusion protein [K12257]

The pathway described above: Quorum sensing - Mesomycoplasma lagogenitalium
KEGG pathway mlag02024
Class: Cellular Processes > Cellular community - prokaryotes
